Phospholipid metabolism in Ligilactobacillus aviarius

Class: Lipid metabolism. Proteins placed by automatic annotation (unreviewed entries).

Member: acyl phosphate:glycerol-3-phosphate acyltransferase (EC 2.3.1.275). Genes: plsY (LAV01_05140, A0A510WR35)
  an acyl phosphate + sn-glycerol 3-phosphate = a 1-acyl-sn-glycero-3-phosphate + phosphate [RHEA:34075]
Member: phosphate acyltransferase (EC 2.3.1.274). Genes: plsX (LAV01_01040, A0A510WPX9)
  a fatty acyl-[ACP] + phosphate = an acyl phosphate + holo-[ACP] [RHEA:42292]
